Organism: Lotus japonicus
Source: MapMan bin assignment (MapMan store resource 543)

Genes assigned to this bin (1):
- lotjagi2g1v0427200

MapMan bin: DNA damage response > photoreactivation > class II photolyase (PHR1)
Identifier: 14.9.2
Parent bin: DNA damage response > photoreactivation
